Pathway: Carotenoid biosynthesis - Christiangramia fulva
KEGG pathway grs00906
Organism: Christiangramia fulva (Prokaryotes > Bacteria > Bacteroidota > Christiangramia)
The steps and any description are KEGG's general ones. This genome's genes are matched to them by orthology.
Class: Metabolism > Metabolism of terpenoids and polyketides

## Lycopene biosynthesis, geranylgeranyl-PP => lycopene (module M00097, complete in this genome)
Step 1: Geranylgeranyl diphosphate => Prephytoene diphosphate. 2 Geranylgeranyl diphosphate <=> Diphosphate + Prephytoene diphosphate (R02065, EC 2.5.1.32). Catalysed by 15-cis-phytoene synthase: C7S20_00835.
Step 2: Prephytoene diphosphate => 15-cis-Phytoene. Prephytoene diphosphate <=> Diphosphate + 15-cis-Phytoene (R04218, EC 2.5.1.32). Catalysed by 15-cis-phytoene synthase: C7S20_00835.
Step 3: 15-cis-Phytoene => 15,9'-dicis-Phytofluene. Reaction R09653. No gene is listed for this step.
Step 4: 15,9'-dicis-Phytofluene => 9,15,9'-tricis-zeta-Carotene. Reaction R09654. No gene is listed for this step.
Step 5: 9,15,9'-tricis-zeta-Carotene => 9,9'-dicis-zeta-Carotene. Reaction R09655. No gene is listed for this step.
Step 6: 9,9'-dicis-zeta-Carotene => 7,9,9'-tricis-Neurosporene. Reaction R09656. No gene is listed for this step.
Step 7: 7,9,9'-tricis-Neurosporene => 7,9,7',9'-tetracis-Lycopene. Reaction R09658. No gene is listed for this step.
Step 8: 7,9,7',9'-tetracis-Lycopene => Lycopene. Reaction R07512. No gene is listed for this step.
Step 9: From the product of step 2: 15-cis-Phytoene => all-trans-Phytofluene. 15-cis-Phytoene + Acceptor <=> all-trans-Phytofluene + Reduced acceptor (R09692, EC 1.3.99.28, 1.3.99.29, 1.3.99.31). Catalysed by phytoene desaturase: C7S20_00830.
Step 10: all-trans-Phytofluene => all-trans-zeta-Carotene. all-trans-Phytofluene + Acceptor <=> all-trans-zeta-Carotene + Reduced acceptor (R04787, EC 1.3.99.28, 1.3.99.29, 1.3.99.31). Catalysed by phytoene desaturase: C7S20_00830.
Step 11: all-trans-zeta-Carotene => all-trans-Neurosporene. all-trans-zeta-Carotene + Reduced acceptor + Oxygen <=> all-trans-Neurosporene + 2 H2O + Acceptor (R04798, EC 1.3.99.26, 1.3.99.28, 1.3.99.31). Catalysed by phytoene desaturase: C7S20_00830.
Step 12: all-trans-Neurosporene => Lycopene. all-trans-Neurosporene + Reduced acceptor + Oxygen <=> Lycopene + Acceptor + 2 H2O (R04800, EC 1.3.99.26, 1.3.99.31). Catalysed by phytoene desaturase: C7S20_00830.

## Zeaxanthin biosynthesis, lycopene => beta-carotene => zeaxanthin (module M01045, complete in this genome)
Step 1: Lycopene <=> gamma-Carotene (R05341, EC 5.5.1.19). Catalysed by lycopene beta-cyclase: C7S20_00845.
Step 2: gamma-Carotene <=> beta-Carotene (R03824, EC 5.5.1.19). Catalysed by lycopene beta-cyclase: C7S20_00845.
Step 3: beta-Carotene => beta-Cryptoxanthin. beta-Carotene + 2 Reduced ferredoxin + H+ + Oxygen <=> beta-Cryptoxanthin + 2 Oxidized ferredoxin + H2O (R07558, EC 1.14.15.24). Catalysed by beta-carotene 3-hydroxylase: C7S20_00840.
Step 4: beta-Cryptoxanthin => Zeaxanthin. beta-Cryptoxanthin + 2 Reduced ferredoxin + H+ + Oxygen <=> Zeaxanthin + 2 Oxidized ferredoxin + H2O (R07559, EC 1.14.15.24). Catalysed by beta-carotene 3-hydroxylase: C7S20_00840.

## Lutein biosynthesis, plants, lycopene => lutein (module M01040, partly present)
Step 1: Lycopene => delta-Carotene. Reaction R06963. No gene is listed for this step.
Step 2: delta-Carotene <=> alpha-Carotene (R06962, EC 5.5.1.19). Catalysed by lycopene beta-cyclase: C7S20_00845.
Step 3: alpha-Carotene => Zeinoxanthin. alpha-Carotene + 2 Reduced ferredoxin + H+ + Oxygen <=> Zeinoxanthin + 2 Oxidized ferredoxin + H2O (R07530, EC 1.14.15.24). Catalysed by beta-carotene 3-hydroxylase: C7S20_00840.
Step 4: Zeinoxanthin => Lutein. Reaction R07531. No gene is listed for this step.

## Further reactions
* Canthaxanthin => Phoenicoxanthin. Canthaxanthin + 2 Reduced ferredoxin + H+ + Oxygen <=> Phoenicoxanthin + 2 Oxidized ferredoxin + H2O (R07568, EC 1.14.15.24). Catalysed by beta-carotene 3-hydroxylase: C7S20_00840.
* Phoenicoxanthin => Astaxanthin. Phoenicoxanthin + 2 Reduced ferredoxin + H+ + Oxygen <=> Astaxanthin + 2 Oxidized ferredoxin + H2O (R07572, EC 1.14.15.24). Catalysed by beta-carotene 3-hydroxylase: C7S20_00840.
* Prephytoene diphosphate => 15-cis-Phytoene. Prephytoene diphosphate <=> all-trans-Phytoene + Diphosphate (R07270, EC 2.5.1.32). Catalysed by 15-cis-phytoene synthase: C7S20_00835.
* all-trans-Neurosporene <=> beta-Zeacarotene (R04801, EC 5.5.1.19). Catalysed by lycopene beta-cyclase: C7S20_00845.
* beta-Zeacarotene <=> 7,8-Dihydro-beta-carotene (R07856, EC 5.5.1.19). Catalysed by lycopene beta-cyclase: C7S20_00845.
* alpha-Cryptoxanthin => Lutein. alpha-Cryptoxanthin + 2 Reduced ferredoxin + H+ + Oxygen <=> Lutein + 2 Oxidized ferredoxin + H2O (R07851, EC 1.14.15.24). Catalysed by beta-carotene 3-hydroxylase: C7S20_00840.
* Echinenone => 3'-Hydroxyechinenone. Echinenone + 2 Reduced ferredoxin + H+ + Oxygen <=> 3'-Hydroxyechinenone + 2 Oxidized ferredoxin + H2O (R07561, EC 1.14.15.24). Catalysed by beta-carotene 3-hydroxylase: C7S20_00840.
* 3'-Hydroxyechinenone => Adonixanthin. 3'-Hydroxyechinenone + 2 Reduced ferredoxin + H+ + Oxygen <=> Adonixanthin + 2 Oxidized ferredoxin + H2O (R07569, EC 1.14.15.24). Catalysed by beta-carotene 3-hydroxylase: C7S20_00840.
* Echinenone => 3-Hydroxyechinenone. Echinenone + 2 Reduced ferredoxin + H+ + Oxygen <=> 3-Hydroxyechinenone + 2 Oxidized ferredoxin + H2O (R07562, EC 1.14.15.24). Catalysed by beta-carotene 3-hydroxylase: C7S20_00840.
* 3-Hydroxyechinenone => Adonixanthin. 3-Hydroxyechinenone + 2 Reduced ferredoxin + H+ + Oxygen <=> Adonixanthin + 2 Oxidized ferredoxin + H2O (R07570, EC 1.14.15.24). Catalysed by beta-carotene 3-hydroxylase: C7S20_00840.

## Modules complete in this genome
* Lycopene biosynthesis, geranylgeranyl-PP => lycopene (M00097)
* Zeaxanthin biosynthesis, lycopene => beta-carotene => zeaxanthin (M01045)
